# Cytoskeleton organisation > microfilament network > myosin microfilament-based motor protein activities > myosin adaptor protein (MadA)

Organism: Calamus simplicifolius
Source: MapMan bin assignment (PLAZA 5.0)

Genes assigned to this bin (5):
CALSI_Maker00045998, CALSI_Maker00009464, CALSI_Maker00045337, CALSI_Maker00029577, CALSI_Maker00008224

Identifier: 20.2.4.4
Parent bin: Cytoskeleton organisation > microfilament network > myosin microfilament-based motor protein activities
